TRNA-queuosine biosynthesis in Halalkalibacter krulwichiae

Class: tRNA modification. Proteins placed by automatic annotation (unreviewed entries).

Member: preQ1 synthase (EC 1.7.1.13). Genes: queF_1 (BkAM31D_13405, A0A1X9MBG5), queF_2 (BkAM31D_13680, A0A1X9MJM4)
  7-aminomethyl-7-carbaguanine + 2 NADP(+) = 7-cyano-7-carbaguanine + 2 NADPH + 3 H(+) [RHEA:13409]
Member: S-adenosylmethionine:tRNA ribosyltransferase-isomerase (EC 2.4.99.17). Genes: queA (BkAM31D_04670, A0A1X9M710)
  7-aminomethyl-7-carbaguanosine(34) in tRNA + S-adenosyl-L-methionine = epoxyqueuosine(34) in tRNA + adenine + L-methionine + 2 H(+) [RHEA:32155]
Member: epoxyqueuosine reductase (EC 1.17.99.6). Genes: queG (BkAM31D_04095, A0A1X9M6M6)
  epoxyqueuosine(34) in tRNA + AH2 = queuosine(34) in tRNA + A + H2O [RHEA:32159]
